Gut microbiome atlas model msp_0988: Streptomycin biosynthesis
Organism: unclassified Oscillibacter (metagenomic species pangenome msp_0988)
3 reactions.
The model file names no subsystems; reactions are grouped by the subsystem or pathway that their identifiers have in BiGG, VMH, KEGG or MetaCyc, so a group may be only a fragment of its pathway.

- ATP + D-Glucose -> ADP + D-glucose-6-phosphate in the cytosol. ATP:D-glucose 6-phosphotransferase (EC 2.7.1.1, 2.7.1.2), no gene assigned.
- H2O + Inositol 3-phosphate -> Phosphate + H+ + L-Inositol in the cytosol. 1D-myo-Inositol 3-phosphate phosphahydrolase (EC 3.1.3.25), no gene assigned.
- Glucose-1-phosphate + TTP <-> PPi + dTDPglucose in the cytosol. dTTP:alpha-D-glucose-1-phosphate thymidylyltransferase (EC 2.7.7.24, 2.7.7.33), no gene assigned.